MapMan bin: Cell cycle > mitosis and meiosis > sister chromatid separation > cohesin establishment > CTF7 N-acetyltransferase cohesin cofactor
Species: Arabidopsis thaliana
Database: MapMan bin assignment (Mercator4 X4, Ensembl Plants 39)
Identifier: 13.3.5.3.3
Parent bin: Cell cycle > mitosis and meiosis > sister chromatid separation > cohesin establishment

Genes assigned to this bin (1):
- CTF7 (protein CTF7)
